chlorophyll a biosynthesis I

Organism: Zea mays CML277
Source: MaizeGDB_E2P2_CML277 E2P2 pathway table (computationally predicted pathway/genome database)

Identifier: PWY-5086
Pathway class: Chlorophyll a Biosynthesis
Linked pathways: chlorophyll a -> chlorophyll a degradation I; chlorophyllide a -> 3,8-divinyl-chlorophyllide a biosynthesis I (aerobic, light-dependent)
Evidence in the reference record: author statement, computational

Summary (from the reference record of this pathway):
General Information: chlorophyll a (Chla) and chlorophyll b (Chlb) are light harvesting pigments that function to capture photons and transfer them to the reaction centers. Chla and Chlb share the same structure except for the side chain at C-7 which is a methyl group in Chla and a formyl group in Chlb. Chla biosynthesis occurs via a number of routes including the esterification of chlorophyllide a with phytyl diphosphate (this pathway). chlorophyll a is found in all green plants, cyanobacteria, euglenozoa, and all photosynthetic algae. Enzyme Information: The enzyme responsible for the esterification reaction (chlorophyll synthase) was shown to prefer phytyl diphosphate to geranylgeranyl diphosphate as cosubstrate, and could perform the esterification reaction both with Chla and Chlb.

Steps:
1. 3,8-divinyl chlorophyllide a + NADPH + H+ => chlorophyllide a + NADP+ (EC 1.3.1.75; RXN-5286)
   enzyme: 3,8-divinyl protochlorophyllide a 8-vinyl-reductase (NADPH), encoded by Zm00024ab017400, Zm00024ab230600
2. chlorophyllide a + phytyl diphosphate + H+ => chlorophyll a + diphosphate (EC 2.5.1.62; RXN1F-66)
   enzyme: chlorophyll synthase, encoded by Zm00024ab291600

Genes (3): Zm00024ab017400, Zm00024ab230600, Zm00024ab291600
